Organism: Gallibacterium genomosp. 2. Proteins placed by automatic annotation (unreviewed entries).

Member: preQ1 synthase (EC 1.7.1.13). Genes: queF (P375_10145, A0A0A2XE72)
  7-aminomethyl-7-carbaguanine + 2 NADP(+) = 7-cyano-7-carbaguanine + 2 NADPH + 3 H(+) [RHEA:13409]
Member: tRNA-guanosine(34) preQ1 transglycosylase (EC 2.4.2.29). Genes: tgt (P375_06565, A0A0A2XHU0)
  7-aminomethyl-7-carbaguanine + guanosine(34) in tRNA = 7-aminomethyl-7-carbaguanosine(34) in tRNA + guanine [RHEA:24104]
Member: S-adenosylmethionine:tRNA ribosyltransferase-isomerase (EC 2.4.99.17). Genes: queA (P375_06560, A0A0A2XMP9)
  7-aminomethyl-7-carbaguanosine(34) in tRNA + S-adenosyl-L-methionine = epoxyqueuosine(34) in tRNA + adenine + L-methionine + 2 H(+) [RHEA:32155]
Member: epoxyqueuosine reductase (EC 1.17.99.6). Genes: queH (P375_01415, A0A0A2XV04)
  epoxyqueuosine(34) in tRNA + AH2 = queuosine(34) in tRNA + A + H2O [RHEA:32159]

Pathway: tRNA-queuosine biosynthesis (trna modification) in Gallibacterium genomosp. 2.
